EMBL GEMs Cellulomonas carbonis T26: Glutamate metabolism
Organism: Cellulomonas carbonis T26
5 reactions and 6 genes.
The model file names no subsystems; reactions are grouped by the subsystem or pathway that their identifiers have in BiGG, VMH, KEGG or MetaCyc, so a group may be only a fragment of its pathway.

1. Glutamine synthetase, EC 6.3.1.2
   ATP + L-Glutamate + Ammonium -> ADP + L-Glutamine + H+ + Phosphate  (cytosol)
   Genes: WP_043606367.1

2. Glutaminase, EC 6.3.5.5
   L-Glutamine + H2O -> L-Glutamate + Ammonium  (cytosol)
   Genes: WP_081978429.1

3. Glutamate dehydrogenase  NAD, EC 1.4.1.4
   L-Glutamate + H2O + NAD+ -> 2-Oxoglutarate + H+ + NADH + Ammonium  (cytosol)
   Genes: WP_081978658.1

4. Glutamate dehydrogenase (NADP), EC 1.4.1.4
   L-Glutamate + H2O + NADP+ <-> 2-Oxoglutarate + H+ + NADPH + Ammonium  (cytosol)
   Genes: WP_043607463.1 or WP_081978658.1

5. Glutamate synthase (NADPH), EC 1.4.1.13
   2-Oxoglutarate + L-Glutamine + H+ + NADPH -> 2 L-Glutamate + NADP+  (cytosol)
   Genes: WP_043604920.1 and WP_043607748.1

Genes: WP_043606367.1, WP_081978658.1, WP_043607463.1, WP_081978429.1, WP_043604920.1, WP_043607748.1